DNA replication in Steinernema carpocapsae

Class: Genetic information processing. Proteins placed by automatic annotation (unreviewed entries).

Member: ribonucleoside-diphosphate reductase (EC 1.17.4.1). Genes: L596_018889 (A0A4V6A260)
  a 2'-deoxyribonucleoside 5'-diphosphate + [thioredoxin]-disulfide + H2O = a ribonucleoside 5'-diphosphate + [thioredoxin]-dithiol [RHEA:23252]
